# Salmonella enterica subsp. enterica serovar Paratyphi A str. AKU_12601 AKU12601

Carbohydrate-active enzymes of this genome, by CAZy family (locus or protein name [GenBank protein]).
Taxonomy ID: 554290
Lineage: cellular organisms; Bacteria; Pseudomonadati; Pseudomonadota; Gammaproteobacteria; Enterobacterales; Enterobacteriaceae; Salmonella; Salmonella enterica; Salmonella enterica subsp. enterica; Salmonella enterica subsp. enterica serovar Paratyphi A
Glycoside Hydrolases (GH) in 46 proteins; GlycosylTransferases (GT) in 45 proteins; Carbohydrate Esterases (CE) in 3 proteins; Carbohydrate-Binding Modules (CBM) in 8 proteins

GH1
  SSPA2721 [CAR60962.1]
  SSPA3387 [CAR61655.1]
GH3
  SSPA1527 [CAR59710.1]
  SSPA0644 [CAR58775.1]
GH4
  SSPA1419 [CAR59598.1]
  SSPA3823 [CAR62107.1]
GH8
  SSPA3243 [CAR61501.1]
GH13
  SSPA3282 [CAR61545.1]
  SSPA0846 [CAR58988.1]
  SSPA3952 [CAR62240.1]
  SSPA1218 [CAR59385.1]
GH19+CBM73
  SSPA0232 [CAR58346.1]
GH23
  SSPA2774 [CAR61015.1]
  SSPA2549 [CAR60785.1]
  SSPA0282 [CAR58398.1]
  SSPA1003 [CAR59154.1]
  SSPA4077 [CAR62374.1]
GH23+CBM50+CBM50
  SSPA2340 [CAR60571.1]
GH24
  SSPA3233 (fragment) [CAR61489.1]
  SSPA2398 [CAR60629.1]
  SSPA2236 [CAR60460.1]
GH31
  SSPA3590 [CAR61870.1]
  SSPA0038 [CAR58149.1]
GH33
  SSPA1481 (fragment) [CAR59661.1]
GH37
  SSPA3231 [CAR61487.1]
  SSPA1005 [CAR59157.1]
GH43
  SSPA0148 [CAR58259.1]
GH73
  SSPA1551 [CAR59736.1]
  SSPA3281 [CAR61544.1]
GH77
  SSPA3153 [CAR61408.1]
GH90
  SSPA2227 [CAR60442.1]
GH102
  SSPA2658 [CAR60900.1]
GH103
  SSPA2503 [CAR60739.1]
GH105
  SSPA0892 [CAR59036.1]
GH108
  SSPA0015 [CAR58123.1]
  SSPA1492 [CAR59675.1]
GH127
  SSPA3296 [CAR61560.1]
GH186
  SSPA1582 [CAR59768.1]
  SSPA1156 [CAR59318.1]
GHnc
  SSPA3408 [CAR61680.1]
  SSPA1536 [CAR59720.1]
GT1
  SSPA2451 [CAR60684.1]
GT2
  SSPA1581 [CAR59767.1]
  SSPA0734 [CAR58870.1]
  SSPA0712 [CAR58845.1]
  SSPA2017 [CAR60221.1]
  SSPA2225 [CAR60440.1]
  SSPA0529 [CAR58658.1]
  SSPA1881 [CAR60078.1]
  SSPA0736 [CAR58872.1]
  SSPA0433 (fragment) [CAR58561.1]
  SSPA3322 [CAR61588.1]
GT4
  SSPA1883 [CAR60081.1]
  SSPA3337 [CAR61603.1]
  SSPA3334 [CAR61600.1]
  SSPA0717 [CAR58850.1]
  SSPA0710 [CAR58843.1]
  SSPA0735 [CAR58871.1]
  SSPA3329 (WaaK) [CAR61595.1]
  SSPA0721 [CAR58856.1]
GT5
  SSPA3161 [CAR61416.1]
GT8
  SSPA3332 [CAR61598.1]
  SSPA3333 [CAR61599.1]
  SSPA3335 [CAR61601.1]
GT9
  SSPA3338 [CAR61604.1]
  SSPA3327 [CAR61593.1]
  SSPA3326 [CAR61592.1]
GT19
  SSPA0228 [CAR58342.1]
GT20
  SSPA0875 [CAR59018.1]
GT26
  SSPA3513 [CAR61791.1]
GT28
  SSPA0126 [CAR58237.1]
GT30
  SSPA3339 [CAR61605.1]
GT35
  SSPA3154 [CAR61409.1]
  SSPA3160 [CAR61415.1]
GT51
  SSPA0192 [CAR58303.1]
  SSPA2981 [CAR61230.1]
  SSPA0317 [CAR58434.1]
  SSPA3133 [CAR61388.1]
GT56
  SSPA3511 [CAR61789.1]
GT73
  SSPA3330 [CAR61596.1]
GT83
  SSPA0526 [CAR58655.1]
GT119
  SSPA0125 [CAR58236.1]
  SSPA1947 [CAR60148.1]
GT120
  SSPA3512 [CAR61790.1]
GT121
  undecaprenyl-diphospho-oligosaccharyl transferase (O-antigen ligase; WaaL) SSPA3328 [CAR61594.1]
GTnc
  SSPA1880 [CAR60077.1]
CE8
  SSPA1833 [CAR60030.1]
CE9
  SSPA1919 [CAR60118.1]
CE11
  SSPA0132 [CAR58243.1]
CBM34+GH13
  SSPA2165 [CAR60375.1]
CBM48+GH13
  SSPA3164 [CAR61419.1]
  SSPA1217 [CAR59384.1]
  SSPA1219 [CAR59386.1]
  SSPA3163 [CAR61418.1]
CBM96
  SSPA3832 [CAR62118.1]